Organism: Diaporthe ampelina. Proteins placed by automatic annotation (unreviewed entries).

Sub-pathway: (S)-3-hydroxy-3-methylglutaryl-CoA from 3-isovaleryl-CoA
Step 2 of 3: methylcrotonoyl-CoA carboxylase (EC 6.4.1.4). Genes: UCDDA912_g08353 (A0A0G2HUD8)
  3-methylbut-2-enoyl-CoA + hydrogencarbonate + ATP = 3-methyl-(2E)-glutaconyl-CoA + ADP + phosphate + H(+) [RHEA:13589]

Pathway: L-leucine degradation (amino-acid degradation) in Diaporthe ampelina.
